Cell wall organisation > cutin and suberin > cuticular lipid formation > monoacylglyceryl ester monomer biosynthesis > cutin sn-glycerol-3-phosphate acyltransferase
Avicennia marina, MapMan bin assignment (PLAZA 5.0)

Identifier: 21.9.1.5.1
Parent bin: Cell wall organisation > cutin and suberin > cuticular lipid formation > monoacylglyceryl ester monomer biosynthesis

Genes assigned to this bin (5):
- MSTRG.10227
- MSTRG.19021
- MSTRG.26802
- MSTRG.28225
- MSTRG.4849
